# Protein modification > phosphorylation > CMGC protein kinase superfamily

Organism: Manihot esculenta
Source: MapMan bin assignment (MapMan store resource 540)

Protein modification > phosphorylation > CMGC protein kinase superfamily > CDK protein kinase families (29):
LOC110599967, LOC110600336, LOC110601930, LOC110605808, LOC110608199, LOC110609514, LOC110610642, LOC110611738, LOC110611940, LOC110615874, LOC110617416, LOC110617550, LOC110617698, LOC110617871, LOC110619413, LOC110619580, LOC110620861, LOC110621137, LOC110622156, LOC110622755, LOC110624823, LOC110628199, LOC110628329, LOC110628864, LOC110630061,
LOC110630214, manes.02g137800, manes.08g014700, manes.s001200

Protein modification > phosphorylation > CMGC protein kinase superfamily > protein kinase (CLK/LAMMER) (5):
- LOC110621171 (serine/threonine-protein kinase AFC1)
- LOC110603798 (serine/threonine-protein kinase AFC3)
- LOC110631021 (serine/threonine-protein kinase AFC2)
- LOC110617253 (serine/threonine-protein kinase AFC2)
- LOC110628733 (serine/threonine-protein kinase AFC1)

Protein modification > phosphorylation > CMGC protein kinase superfamily > protein kinase (DYRK) (7):
- LOC110599761 (serine/threonine-protein kinase prpf4B)
- LOC110616931 (serine/threonine-protein kinase prpf4B)
- LOC110618324 (uncharacterized LOC110618324)
- LOC110619624 (cyclin-dependent kinase 11.1)
- LOC110620287 (dual specificity protein kinase YAK1 homolog)
- LOC110621895 (dual specificity protein kinase YAK1 homolog)
- LOC110624859 (serine/threonine-protein kinase ppk15)

Protein modification > phosphorylation > CMGC protein kinase superfamily > protein kinase (GSK) (10):
LOC110605357 LOC110608364 LOC110613544 LOC110615733 LOC110615749 LOC110615931 LOC110619390 LOC110621182 LOC110623071 LOC110624493

Protein modification > phosphorylation > CMGC protein kinase superfamily > protein kinase (SRPK) (5):
LOC110609318, LOC110620770, LOC110622709, LOC110623188, LOC110626344

Protein modification > phosphorylation > CMGC protein kinase superfamily > protein kinase (MAPK) (18):
LOC110600719, LOC110608651, LOC110606614, LOC110613700, LOC110615881, LOC110624595, LOC110615382, LOC110599702, LOC110608710, LOC110626827, LOC110600400, LOC110600811, LOC110605305, LOC110611394, LOC110617492, LOC110627260, LOC110615232, LOC110601757

Protein modification > phosphorylation > CMGC protein kinase superfamily > protein kinase (RCK) (3):
- LOC110601478 (cyclin-dependent kinase F-4)
- manes.17g007300
- LOC110628339 (serine/threonine-protein kinase MHK)

Protein modification > phosphorylation > CMGC protein kinase superfamily > protein kinase (STN) (3):
- LOC110622445 (serine/threonine-protein kinase STN8, chloroplastic)
- LOC110617508 (serine/threonine-protein kinase STN7, chloroplastic)
- LOC110600170 (serine/threonine-protein kinase STN7, chloroplastic)

Protein modification > phosphorylation > CMGC protein kinase superfamily > CK-II protein kinase heterodimer (7):
LOC110628521, LOC110605380, LOC110630202, LOC110615275, LOC110629758, LOC110601537, LOC110615772

Identifier: 18.4.3
Parent bin: Protein modification > phosphorylation
Child terms with annotated genes: Protein modification > phosphorylation > CMGC protein kinase superfamily > CDK protein kinase families (29); Protein modification > phosphorylation > CMGC protein kinase superfamily > protein kinase (CLK/LAMMER) (5); Protein modification > phosphorylation > CMGC protein kinase superfamily > protein kinase (DYRK) (7); Protein modification > phosphorylation > CMGC protein kinase superfamily > protein kinase (GSK) (10); Protein modification > phosphorylation > CMGC protein kinase superfamily > protein kinase (SRPK) (5); Protein modification > phosphorylation > CMGC protein kinase superfamily > protein kinase (MAPK) (18); Protein modification > phosphorylation > CMGC protein kinase superfamily > protein kinase (RCK) (3); Protein modification > phosphorylation > CMGC protein kinase superfamily > protein kinase (STN) (3); Protein modification > phosphorylation > CMGC protein kinase superfamily > CK-II protein kinase heterodimer (7)
